L-proline biosynthesis in Basidiobolus meristosporus CBS 931.73

Class: Amino-acid biosynthesis. Proteins placed by automatic annotation (unreviewed entries).

Sub-pathway: L-glutamate 5-semialdehyde from L-glutamate
Step 2 of 2: glutamate-5-semialdehyde dehydrogenase (EC 1.2.1.41). Genes: K493DRAFT_361060 (A0A1Y1XCR7)
  L-glutamate 5-semialdehyde + phosphate + NADP(+) = L-glutamyl 5-phosphate + NADPH + H(+) [RHEA:19541]

Sub-pathway: L-glutamate 5-semialdehyde from L-ornithine
Step 1 of 1: ornithine aminotransferase (EC 2.6.1.13). Genes: K493DRAFT_249768 (A0A1Y1VR55), K493DRAFT_365143 (A0A1Y1VR74), K493DRAFT_285999 (A0A1Y1Y2J9), K493DRAFT_322181 (A0A1Y1ZDA4)
  a 2-oxocarboxylate + L-ornithine = L-glutamate 5-semialdehyde + an L-alpha-amino acid [RHEA:13877]

Sub-pathway: L-proline from L-glutamate 5-semialdehyde
Step 1 of 1: pyrroline-5-carboxylate reductase (EC 1.5.1.2). Genes: K493DRAFT_327291 (A0A1Y1WWT3), K493DRAFT_277030 (A0A1Y1YXJ4)
  L-proline + NADP(+) = (S)-1-pyrroline-5-carboxylate + NADPH + 2 H(+) [RHEA:14109]
